DNA replication in Alicyclobacillus sacchari

Class: Genetic information processing. Proteins placed by automatic annotation (unreviewed entries).

Member: ribonucleoside-diphosphate reductase (EC 1.17.4.1). Genes: C7445_102193 (A0A4R8LSJ9), C7445_102192 (A0A4R8LTZ8)
  a 2'-deoxyribonucleoside 5'-diphosphate + [thioredoxin]-disulfide + H2O = a ribonucleoside 5'-diphosphate + [thioredoxin]-dithiol [RHEA:23252]
